Polyprenyl Metabolism in Chelatococcus sambhunathii DSM 18167
Subsystem of EMBL GEMs Chelatococcus sambhunathii DSM 18167, a genome-scale metabolic model of Chelatococcus sambhunathii DSM 18167. It holds 3 reactions and 2 genes.
The model file names no subsystems; reactions are grouped by the subsystem or pathway that their identifiers have in BiGG, VMH, KEGG or MetaCyc, so a group may be only a fragment of its pathway.

1. Decaprenyl synthase, EC 2.5.1.91
   Farnesyl diphosphate + 7 Isopentenyl diphosphate -> 7 Diphosphate + All trans Decaprenyl diphosphate  (cytosol)
   Genes: WP_055458323.1

2. Undecaprenyl-diphosphate synthase
   Isopentenyl diphosphate + All trans Decaprenyl diphosphate -> Diphosphate + Undecaprenyl diphosphate  (cytosol)
   Genes: WP_055458323.1

3. 2C-methyl-D-erythritol 2,4 cyclodiphosphate dehydratase
   2-C-methyl-D-erythritol 2,4-cyclodiphosphate + H+ -> 1-hydroxy-2-methyl-2-(E)-butenyl 4-diphosphate + H2O  (cytosol)
   Genes: WP_096335368.1